Pathway: Glycerophospholipid metabolism - Auritidibacter ignavus
KEGG pathway aig00564
Organism: Auritidibacter ignavus (Prokaryotes > Bacteria > Actinomycetota > Auritidibacter)
The steps and any description are KEGG's general ones. This genome's genes are matched to them by orthology.
Only part of this genome's gene assignments is listed here.
Class: Metabolism > Lipid metabolism

## Reactions
* Phosphatidate => CDP-diacylglycerol. CTP + Phosphatidate <=> Diphosphate + CDP-diacylglycerol (R01799, EC 2.7.7.41). Catalysed by phosphatidate cytidylyltransferase: QDX25_04865.
* sn-Glycero-3-phosphocholine => sn-Glycerol 3-phosphate + Choline. sn-Glycero-3-phosphocholine + H2O <=> Choline + sn-Glycerol 3-phosphate (R01030, EC 3.1.4.46). Catalysed by glycerophosphoryl diester phosphodiesterase: QDX25_03535, QDX25_10970.
* sn-Glycerol 3-phosphate <=> Glycerone phosphate. sn-Glycerol 3-phosphate + NAD+ <=> Glycerone phosphate + NADH + H+ (R00842, EC 1.1.1.94). Catalysed by glycerol-3-phosphate dehydrogenase (NAD(P)+): QDX25_01325.
* 1-Acyl-sn-glycerol 3-phosphate => Phosphatidate. Phosphatidate + CoA <=> 1-Acyl-sn-glycerol 3-phosphate + Acyl-CoA (R02241, EC 2.3.1.51). Catalysed by 1-acyl-sn-glycerol-3-phosphate acyltransferase: QDX25_02575.
* sn-Glycerol 3-phosphate <=> Glycerone phosphate. sn-Glycerol 3-phosphate + NADP+ <=> Glycerone phosphate + NADPH + H+ (R00844, EC 1.1.1.94). Catalysed by glycerol-3-phosphate dehydrogenase (NAD(P)+): QDX25_01325.
* sn-Glycero-3-phosphoethanolamine => Ethanolamine + sn-Glycerol 3-phosphate. sn-Glycero-3-phosphoethanolamine + H2O <=> Ethanolamine + sn-Glycerol 3-phosphate (R01470, EC 3.1.4.46). Catalysed by glycerophosphoryl diester phosphodiesterase: QDX25_03535, QDX25_10970.
* CDP-diacylglycerol => Phosphatidylglycerophosphate. CDP-diacylglycerol + sn-Glycerol 3-phosphate <=> CMP + Phosphatidylglycerophosphate (R01801, EC 2.7.8.5). Catalysed by CDP-diacylglycerol---glycerol-3-phosphate 3-phosphatidyltransferase: pgsA (QDX25_04695).
* CDP-diacylglycerol + Phosphatidylglycerol => Cardiolipin. Phosphatidylglycerol + CDP-diacylglycerol <=> Cardiolipin + CMP (R02030, EC 2.7.8.41). Catalysed by cardiolipin synthase (CMP-forming): QDX25_05150.
* Phosphatidylglycerol => Cardiolipin. 2 Phosphatidylglycerol <=> Cardiolipin + Glycerol (R07390, EC 2.7.8.-). Catalysed by cardiolipin synthase A/B: cls (QDX25_11580).
